A KEGG organism pathway
Organism: Nosocomiicoccus massiliensis (Prokaryotes > Bacteria > Bacilli > Nosocomiicoccus)
The steps and any description are KEGG's general ones. This genome's genes are matched to them by orthology.

## Genes
rpoB (CJ229_005415): DNA-directed RNA polymerase subunit beta [K03043; EC 2.7.7.6]
rpoC (CJ229_005410): DNA-directed RNA polymerase subunit beta' [K03046; EC 2.7.7.6]
CJ229_006760: DNA-directed RNA polymerase subunit alpha [K03040; EC 2.7.7.6]
rpoZ (CJ229_000340): DNA-directed RNA polymerase subunit omega [K03060; EC 2.7.7.6]
rpoE (CJ229_004770): DNA-directed RNA polymerase subunit delta [K03048]

Name of this pathway: RNA polymerase - Nosocomiicoccus massiliensis
KEGG pathway nmy03020
Class: Genetic Information Processing > Transcription
